Organism: Dioscorea dumetorum
Source: MapMan bin assignment (PLAZA 5.0)

Genes assigned to this bin (2):
- DDU780G0007
- DDU801G0176

MapMan bin: External stimuli response > virus > virus infection > susceptibility factor (EXA1)
Identifier: 26.11.3.1
Parent bin: External stimuli response > virus > virus infection
